Pathway: Histidine metabolism - Osmia lignaria (orchard mason bee)
KEGG pathway olg00340
Organism: Osmia lignaria (orchard mason bee) (Eukaryotes > Animals > Insects > Hymenoptera)
The steps and any description are KEGG's general ones. This genome's genes are matched to them by orthology.
Class: Metabolism > Amino acid metabolism

## Reactions
* Imidazole-4-acetaldehyde => Imidazole-4-acetate. Imidazole-4-acetaldehyde + NAD+ + H2O <=> Imidazole-4-acetate + NADH + H+ (R04065, EC 1.2.1.3). Catalysed by aldehyde dehydrogenase (NAD+): 117605024; aldehyde dehydrogenase family 7 member A1: 117608369.
* Carnosine => L-Histidine. Carnosine + H2O <=> beta-Alanine + L-Histidine (R01166, EC 3.4.13.18). Catalysed by cytosolic nonspecific dipeptidase: 117602111.
* L-Histidine => Histamine. L-Histidine <=> Histamine + CO2 (R01167, EC 4.1.1.22). Catalysed by histidine decarboxylase: 117601080.
* N-Methylhistamine => Methylimidazole acetaldehyde. N-Methylhistamine + H2O + Oxygen <=> Methylimidazole acetaldehyde + Ammonia + Hydrogen peroxide (R04674, EC 1.4.3.4). Catalysed by monoamine oxidase: 117610642.
* Methylimidazole acetaldehyde => Methylimidazoleacetic acid. Methylimidazole acetaldehyde + NAD+ + H2O <=> Methylimidazoleacetic acid + NADH + H+ (R04996, EC 1.2.1.5). Catalysed by aldehyde dehydrogenase (NAD(P)+): 117601100.
* Carnosine => beta-Alanyl-N(pi)-methyl-L-histidine. S-Adenosyl-L-methionine + Carnosine <=> S-Adenosyl-L-homocysteine + beta-Alanyl-N(pi)-methyl-L-histidine (R02144, EC 2.1.1.22). Catalysed by carnosine N-methyltransferase: 117609638.
